Primary bile acid biosynthesis in Burkholderia sp. (strain 383)
Subsystem of Path2Models BMID000000141402, a genome-scale metabolic model of Burkholderia sp. (strain 383). It holds 4 reactions and 14 genes.
The model assigns no subsystems; reactions are grouped by the KEGG pathway of their KEGG reaction, so a group may be only a fragment of its pathway. Arrows are two-way because the pipeline did not curate directions.

1. 3alpha,7alpha-dihydroxy-5beta-cholestanoyl-CoA 25-epimerase (MNXR18350_i), EC 5.1.99.4
   (25R)-3alpha,7alpha-dihydroxy-5beta-cholestan-26-oyl-CoA(4-) ⇌ (25S)-3α,7α-dihydroxy-5β-cholestanoyl-CoA  (intracellular)
   Genes: Bcep18194_B0153 or Bcep18194_C7120 or Bcep18194_C7158 or Bcep18194_C7493 or MetaCyc_GHLS_3566_MONOMER or MetaCyc_GHLS_5904_MONOMER or MetaCyc_GHLS_6066_MONOMER or MetaCyc_GHLS_2752_MONOMER or MetaCyc_GHLS_7204_MONOMER or MetaCyc_GHLS_7242_MONOMER or MetaCyc_GHLS_7271_MONOMER or MetaCyc_GHLS_7376_MONOMER or MetaCyc_GHLS_7577_MONOMER
   KEGG R08739

2. 3alpha,7alpha,12alpha-trihydroxy-5beta-cholestan-26-oyl-CoA 25-epimerase (MNXR60899_i), EC 5.1.99.4
   (25R)-3alpha,7alpha,12alpha-trihydroxy-5beta-cholestan-26-oyl-CoA(4-) ⇌ (25S)-3α,7α,12α-trihydroxy-5β-cholestanoyl-CoA  (intracellular)
   Genes: Bcep18194_B0153 or Bcep18194_C7120 or Bcep18194_C7158 or Bcep18194_C7493 or MetaCyc_GHLS_3566_MONOMER or MetaCyc_GHLS_5904_MONOMER or MetaCyc_GHLS_6066_MONOMER or MetaCyc_GHLS_2752_MONOMER or MetaCyc_GHLS_7204_MONOMER or MetaCyc_GHLS_7242_MONOMER or MetaCyc_GHLS_7271_MONOMER or MetaCyc_GHLS_7376_MONOMER or MetaCyc_GHLS_7577_MONOMER
   KEGG R08734

3. Glycocholate amidohydrolase (MNXR5927_i), EC 3.5.1.24
   glycocholate + H2O ⇌ glycine + cholate  (intracellular)
   Genes: Bcep18194_B0916
   KEGG R05835

4. Taurocholate amidohydrolase (MNXR35763_i), EC 3.5.1.24
   H2O + Taurocholate ⇌ taurine + cholate  (intracellular)
   Genes: Bcep18194_B0916
   KEGG R02797